One subsystem of EMBL GEMs Arsenicicoccus bolidensis DSM 15745, a genome-scale metabolic model of Arsenicicoccus bolidensis DSM 15745: 5 reactions and 2 genes.
The model file names no subsystems; reactions are grouped by the subsystem or pathway that their identifiers have in BiGG, VMH, KEGG or MetaCyc, so a group may be only a fragment of its pathway.

1. DCPDPS
   Farnesyl diphosphate + 7 Isopentenyl diphosphate -> 7 Diphosphate + (E,E,E,E,E,E,E,Z,Z) Decaprenyl diphosphate  (cytosol)

2. UDPDPS2
   Isopentenyl diphosphate + (E,E,E,E,E,E,E,Z,Z) Decaprenyl diphosphate -> Diphosphate + Undecaprenyl diphosphate  (cytosol)
   Genes: WP_029212412.1

3. Decaprenyl synthase, EC 2.5.1.91
   Farnesyl diphosphate + 7 Isopentenyl diphosphate -> 7 Diphosphate + All trans Decaprenyl diphosphate  (cytosol)

4. Undecaprenyl-diphosphate synthase
   Isopentenyl diphosphate + All trans Decaprenyl diphosphate -> Diphosphate + Undecaprenyl diphosphate  (cytosol)
   Genes: WP_029212412.1

5. 2C-methyl-D-erythritol 2,4 cyclodiphosphate dehydratase
   2-C-methyl-D-erythritol 2,4-cyclodiphosphate + H+ -> 1-hydroxy-2-methyl-2-(E)-butenyl 4-diphosphate + H2O  (cytosol)
   Genes: WP_029211803.1

Genes: WP_029211803.1, WP_029212412.1

Subsystem: Polyprenyl Metabolism